Organism: Aquilegia oxysepala
Source: MapMan bin assignment (PLAZA 5.0)

Genes assigned to this bin (1):
- Aqoxy5G00024

MapMan bin: RNA biosynthesis > transcriptional regulation > AP2/ERF  transcription factor superfamily > transcription factor (APD1)
Identifier: 15.5.7.4
Parent bin: RNA biosynthesis > transcriptional regulation > AP2/ERF  transcription factor superfamily
